(R)-pantothenate biosynthesis in Streptomyces griseoloalbus

Class: Cofactor biosynthesis. Proteins placed by automatic annotation (unreviewed entries).

Sub-pathway: (R)-pantoate from 3-methyl-2-oxobutanoate
Step 1 of 2: 3-methyl-2-oxobutanoate hydroxymethyltransferase (EC 2.1.2.11). Genes: panB (FHS32_005709, A0A7W8BSQ7)
  (6R)-5,10-methylene-5,6,7,8-tetrahydrofolate + 3-methyl-2-oxobutanoate + H2O = 2-dehydropantoate + (6S)-5,6,7,8-tetrahydrofolate [RHEA:11824]
Step 2 of 2: 2-dehydropantoate 2-reductase (EC 1.1.1.169). Genes: FHS32_006707 (A0A7W8BXB5)
  (R)-pantoate + NADP(+) = 2-dehydropantoate + NADPH + H(+) [RHEA:16233]

Sub-pathway: beta-alanine from L-aspartate
Step 1 of 1: aspartate 1-decarboxylase (EC 4.1.1.11). Genes: panD (FHS32_002481, A0A7W8F872)
  L-aspartate + H(+) = beta-alanine + CO2 [RHEA:19497]

Sub-pathway: (R)-pantothenate from (R)-pantoate and beta-alanine
Step 1 of 1: pantoate--beta-alanine ligase (AMP-forming) (EC 6.3.2.1). Genes: panC (FHS32_005348, A0A7W8BTR3)
  (R)-pantoate + beta-alanine + ATP = (R)-pantothenate + AMP + diphosphate + H(+) [RHEA:10912]
